A KEGG organism pathway
Organism: Commensalibacter melissae ESL0284 (Prokaryotes > Bacteria > Alphaproteobacteria > Commensalibacter)
The steps and any description are KEGG's general ones. This genome's genes are matched to them by orthology.

Reaction sequence 1:
(1) Pantothenate => D-4'-Phosphopantothenate. ATP + Pantothenate <=> ADP + D-4'-Phosphopantothenate (R03018, EC 2.7.1.33). Catalysed by type III pantothenate kinase: GN303_04090.
(2) D-4'-Phosphopantothenate => (R)-4'-Phosphopantothenoyl-L-cysteine. CTP + D-4'-Phosphopantothenate + L-Cysteine <=> CMP + Diphosphate + (R)-4'-Phosphopantothenoyl-L-cysteine (R04231, EC 6.3.2.5). Catalysed by phosphopantothenoylcysteine decarboxylase / phosphopantothenate---cysteine ligase: coaBC (GN303_04380).
(3) (R)-4'-Phosphopantothenoyl-L-cysteine => Pantetheine 4'-phosphate. (R)-4'-Phosphopantothenoyl-L-cysteine <=> Pantetheine 4'-phosphate + CO2 (R03269, EC 4.1.1.36). Catalysed by phosphopantothenoylcysteine decarboxylase / phosphopantothenate---cysteine ligase: coaBC.
(4) Pantetheine 4'-phosphate <=> Dephospho-CoA. ATP + Pantetheine 4'-phosphate <=> Diphosphate + Dephospho-CoA (R03035, EC 2.7.7.3). Catalysed by pantetheine-phosphate adenylyltransferase: coaD (GN303_03450).
(5) Dephospho-CoA => CoA. ATP + Dephospho-CoA <=> ADP + CoA (R00130, EC 2.7.1.24). Catalysed by dephospho-CoA kinase: coaE (GN303_04840).

Reaction sequence 2 (genes listed for only part of it):
(1) L-Valine <=> 3-Methyl-2-oxobutanoic acid. L-Valine + 2-Oxoglutarate <=> 3-Methyl-2-oxobutanoic acid + L-Glutamate (R01214, EC 2.6.1.42). Catalysed by branched-chain amino acid aminotransferase: GN303_04980.
(2) 3-Methyl-2-oxobutanoic acid => 2-Dehydropantoate. 5,10-Methylenetetrahydrofolate + 3-Methyl-2-oxobutanoic acid + H2O <=> Tetrahydrofolate + 2-Dehydropantoate (R01226, EC 2.1.2.11). Catalysed by 3-methyl-2-oxobutanoate hydroxymethyltransferase: panB (GN303_04120).
(3) 2-Dehydropantoate <=> (R)-Pantoate. Reaction R02472. No gene is listed for this step.
(4) New starting compound: L-Aspartate => beta-Alanine. Reaction R00489. No gene is listed for this step.
(5) (R)-Pantoate + beta-Alanine => Pantothenate. ATP + (R)-Pantoate + beta-Alanine <=> AMP + Diphosphate + Pantothenate (R02473, EC 6.3.2.1). Catalysed by pantoate--beta-alanine ligase: GN303_07555.

Further reactions:
  CoA + Apo-[acyl-carrier protein] => Acyl-carrier protein + Adenosine 3',5'-bisphosphate. CoA + Apo-[acyl-carrier protein] <=> Adenosine 3',5'-bisphosphate + Acyl-carrier protein (R01625, EC 2.7.8.7). Catalysed by holo-[acyl-carrier protein] synthase: GN303_05415.
  Pyruvate => (S)-2-Acetolactate. (S)-2-Acetolactate + CO2 <=> 2 Pyruvate (R00226, EC 2.2.1.6). Catalysed by acetolactate synthase I/II/III large subunit: ilvB (GN303_03565); acetolactate synthase I/III small subunit: ilvN (GN303_03570).
  (S)-2-Acetolactate => (R)-2,3-Dihydroxy-3-methylbutanoate. (R)-2,3-Dihydroxy-3-methylbutanoate + NADP+ <=> (S)-2-Acetolactate + NADPH + H+ (R04439, EC 1.1.1.86). Catalysed by ketol-acid reductoisomerase: ilvC (GN303_03575).
  (R)-2,3-Dihydroxy-3-methylbutanoate => 3-Methyl-2-oxobutanoic acid. (R)-2,3-Dihydroxy-3-methylbutanoate <=> 3-Methyl-2-oxobutanoic acid + H2O (R04441, EC 4.2.1.9). Catalysed by dihydroxy-acid dehydratase: ilvD (GN303_01090).
  Pantetheine => Pantetheine 4'-phosphate. ATP + Pantetheine <=> ADP + Pantetheine 4'-phosphate (R02971, EC 2.7.1.33). Catalysed by type III pantothenate kinase: GN303_04090.
  N-((R)-Pantothenoyl)-L-cysteine => (R)-4'-Phosphopantothenoyl-L-cysteine. ATP + N-((R)-Pantothenoyl)-L-cysteine <=> ADP + (R)-4'-Phosphopantothenoyl-L-cysteine (R04391, EC 2.7.1.33). Catalysed by type III pantothenate kinase: GN303_04090.

Name of this pathway: Pantothenate and CoA biosynthesis - Commensalibacter melissae ESL0284
KEGG pathway comm00770
Class: Metabolism > Metabolism of cofactors and vitamins

Modules complete in this genome:
  Valine/isoleucine biosynthesis, pyruvate => valine / 2-oxobutanoate => isoleucine (M00019)
  Coenzyme A biosynthesis, pantothenate => CoA (M00120)
